Pathway: DNA replication - Pelagovum pacificum
KEGG pathway ppaf03030
Organism: Pelagovum pacificum (Prokaryotes > Bacteria > Alphaproteobacteria > Pelagovum)
Projected from a reference pathway through KEGG orthologs, so not all of it need apply to this organism.
Class: Genetic Information Processing > Replication and repair

## Genes
- dnaQ (I8N54_18700): DNA polymerase III subunit epsilon [K02342; EC 2.7.7.7]
- dnaE (I8N54_15105): DNA polymerase III subunit alpha [K02337; EC 2.7.7.7]
- I8N54_17210: DNA polymerase III subunit gamma/tau [K02343; EC 2.7.7.7]
- I8N54_14645: DNA polymerase III subunit delta' [K02341; EC 2.7.7.7]
- I8N54_00420: DNA polymerase III subunit delta [K02340; EC 2.7.7.7]
- I8N54_11145: DNA polymerase III subunit chi [K02339; EC 2.7.7.7]
- I8N54_00010: DNA polymerase III subunit beta [K02338; EC 2.7.7.7]
- I8N54_05875: replicative DNA helicase [K02314; EC 5.6.2.3]
- I8N54_11975: DNA primase [K02316; EC 2.7.7.101]
- ssb (I8N54_08170): single-stranded DNA-binding protein [K03111]
- rnhA (I8N54_01140): ribonuclease HI [K03469; EC 3.1.26.4]
- I8N54_00315: ribonuclease HII [K03470; EC 3.1.26.4]
- polA (I8N54_02495): DNA polymerase I [K02335; EC 2.7.7.7]
- ligA (I8N54_08765): NAD-dependent DNA ligase LigA [K01972; EC 6.5.1.2]
